Glyoxylate cycle in Ulvibacter antarcticus

Class: Carbohydrate metabolism. Proteins placed by automatic annotation (unreviewed entries).

Sub-pathway: (S)-malate from isocitrate
Step 2 of 2: malate synthase (EC 2.3.3.9). Genes: BXY75_1363 (A0A3L9YXD5)
  glyoxylate + acetyl-CoA + H2O = (S)-malate + CoA + H(+) [RHEA:18181]
